Organism: Oncorhynchus mykiss. Proteins placed by automatic annotation (unreviewed entries).

Member: 3-hydroxyisobutyrate dehydrogenase (EC 1.1.1.31). Genes: hibadhb (A0A8C7LLT2), ENSOMYG00000006005.2 (A0A8C7NSV2)
  3-hydroxy-2-methylpropanoate + NAD(+) = 2-methyl-3-oxopropanoate + NADH + H(+) [RHEA:17681]
Member: 3-hydroxyisobutyryl-CoA hydrolase (EC 3.1.2.4). Genes: hibch (A0A8C7SJC3)
  3-hydroxy-2-methylpropanoyl-CoA + H2O = 3-hydroxy-2-methylpropanoate + CoA + H(+) [RHEA:20888]

Pathway: L-valine degradation (amino-acid degradation) in Oncorhynchus mykiss.
